Organism: Sodalis ligni. Proteins placed by automatic annotation (unreviewed entries).

Sub-pathway: IMP from hypoxanthine
Step 1 of 1: hypoxanthine phosphoribosyltransferase (EC 2.4.2.8). Genes: EZJ58_4820 (A0A4R1NGE8)
  GMP + diphosphate = guanine + 5-phospho-alpha-D-ribose 1-diphosphate [RHEA:25424]
  IMP + diphosphate = hypoxanthine + 5-phospho-alpha-D-ribose 1-diphosphate [RHEA:17973]

Pathway: IMP biosynthesis via salvage pathway (purine metabolism) in Sodalis ligni.
